# Alkalibacterium putridalgicola BIM B-1968

Carbohydrate-active enzymes of this genome, by CAZy family (locus or protein name [GenBank protein]).
Taxonomy ID: 426703
Lineage: cellular organisms; Bacteria; Bacillati; Bacillota; Bacilli; Lactobacillales; Carnobacteriaceae; Alkalibacterium
Glycoside Hydrolases (GH) in 45 proteins; GlycosylTransferases (GT) in 27 proteins; Carbohydrate Esterases (CE) in 3 proteins; Carbohydrate-Binding Modules (CBM) in 19 proteins

GH1
  AB4027_02980 [XDK41359.1]
  AB4027_06105 [XDK39762.1]
  AB4027_01595 [XDK41096.1]
  AB4027_04820 [XDK41937.1]
  AB4027_04335 [XDK41617.1]
  AB4027_02985 [XDK41360.1]
GH2
  AB4027_02450 [XDK41264.1]
  AB4027_05005 [XDK41746.1]
GH3
  AB4027_02440 [XDK41262.1]
  AB4027_04280 [XDK41606.1]
GH4
  AB4027_09535 [XDK40388.1]
GH5
  AB4027_04860 [XDK41938.1]
GH13
  AB4027_11795 (TreC) [XDK40812.1]
  AB4027_04975 [XDK41740.1]
  AB4027_10925 [XDK40644.1]
  AB4027_00100 [XDK40841.1]
  AB4027_10895 [XDK40638.1]
  AB4027_10900 [XDK40639.1]
GH16+CBM4
  AB4027_04395 (fragment) [XDK41629.1]
GH20
  AB4027_05025 [XDK41749.1]
GH31
  AB4027_05000 [XDK41745.1]
  AB4027_02530 [XDK41280.1]
  AB4027_05035 [XDK41751.1]
GH32
  AB4027_10035 [XDK40482.1]
GH35
  AB4027_05030 [XDK41750.1]
GH36
  AB4027_11645 [XDK40782.1]
GH38
  AB4027_04770 [XDK41701.1]
GH42
  AB4027_10950 [XDK40649.1]
GH43+CBM91
  AB4027_05230 [XDK41940.1]
  AB4027_05255 [XDK41794.1]
GH65
  AB4027_10935 [XDK40646.1]
  AB4027_05045 [XDK41753.1]
GH73
  AB4027_09305 [XDK40343.1]
GH120
  AB4027_06135 [XDK39768.1]
GH130
  AB4027_04985 [XDK41742.1]
GH149
  AB4027_09165 [XDK40316.1]
GH170
  AB4027_00340 [XDK40887.1]
GT1
  AB4027_04585 (PssD) (fragment) [XDK41666.1]
  AB4027_04590 (fragment) [XDK41667.1]
GT2
  AB4027_04555 [XDK41661.1]
  AB4027_04480 [XDK41646.1]
  AB4027_03665 [XDK41490.1]
  AB4027_04415 [XDK41633.1]
  AB4027_05100 [XDK41764.1]
  AB4027_04425 [XDK41635.1]
GT4
  AB4027_04550 [XDK41660.1]
  AB4027_04455 [XDK41641.1]
  AB4027_04545 [XDK41659.1]
  AB4027_09875 [XDK40452.1]
  AB4027_04560 [XDK41662.1]
  AB4027_04470 [XDK41644.1]
GT5
  AB4027_09455 (GlgA) [XDK40372.1]
GT8
  AB4027_09660 [XDK40412.1]
GT26
  AB4027_09880 [XDK40453.1]
GT28
  AB4027_08115 (MurG) [XDK40137.1]
GT32
  AB4027_10115 [XDK40497.1]
GT35
  AB4027_09450 [XDK40371.1]
GT51
  AB4027_03890 [XDK41533.1]
  AB4027_06715 [XDK39882.1]
  AB4027_08460 [XDK40203.1]
GT108
  AB4027_04980 [XDK41741.1]
GT119
  AB4027_00965 [XDK40974.1]
  AB4027_00960 [XDK40973.1]
GTnc
  AB4027_04430 (WecB) [XDK41636.1]
CE4+CBM50+CBM50+CBM50
  AB4027_11780 [XDK40809.1]
CE9
  AB4027_09860 (NagA) [XDK40450.1]
CE20
  AB4027_05240 [XDK41791.1]
CBM22+GH10+CBM9
  AB4027_09565 [XDK40394.1]
CBM34+GH13
  AB4027_10940 [XDK40647.1]
CBM41+CBM41+GH13+CBM41+CBM41+CBM48+GH13
  AB4027_10905 [XDK40640.1]
CBM48+GH13
  AB4027_02200 (PulA) [XDK41214.1]
  AB4027_09470 (GlgB) [XDK40375.1]
CBM50
  AB4027_07250 [XDK39976.1]
  AB4027_05455 [XDK41832.1]
  AB4027_10090 [XDK40492.1]
  AB4027_07355 [XDK39992.1]
CBM50+CBM50+CBM50
  AB4027_03395 [XDK41438.1]
CBM50+GH73
  AB4027_04450 [XDK41640.1]
  AB4027_04540 [XDK41658.1]
CBM50+GH73+CBM50+CBM50+CBM50+CBM50+CBM50+CBM50+CBM50+CBM50
  AB4027_04070 [XDK41566.1]